# 15 > 4 > 7 > 3

Organism: Solanum tuberosum
Source: MapMan bin assignment (Mercator4 v7, UniTato)

15 > 4 > 7 > 3 > 1 (1):
Soltu.DM.10G000370

Identifier: 15.4.7.3
Parent bin: RNA processing > mRNA modification > mRNA methylation
Child terms with annotated genes: 15 > 4 > 7 > 3 > 1 (1)
